# O-Antigen repeat unit biosynthesis - Rhodococcus koreensis
KEGG pathway rko00542
Organism: Rhodococcus koreensis (Prokaryotes > Bacteria > Actinomycetota > Rhodococcus)
Projected from a reference pathway through KEGG orthologs, so not all of it need apply to this organism.
Class: Metabolism > Glycan biosynthesis and metabolism

## Genes
* JWS14_07625: undecaprenyl/decaprenyl-phosphate alpha-N-acetylglucosaminyl 1-phosphate transferase [K02851; EC 2.7.8.33, 2.7.8.35]
